Organism: Halobacteroides halobius DSM 5150. Proteins placed by automatic annotation (unreviewed entries).

Sub-pathway: D-glyceraldehyde 3-phosphate and glycerone phosphate from D-glucose
Step 2 of 4: glucose-6-phosphate isomerase (EC 5.3.1.9). Genes: pgi (Halha_0490, L0K7E8)
  alpha-D-glucose 6-phosphate = beta-D-fructose 6-phosphate [RHEA:11816]
Step 3 of 4: 6-phosphofructokinase (EC 2.7.1.11). Genes: pfkA (Halha_0398, L0K8E7)
  beta-D-fructose 6-phosphate + ATP = beta-D-fructose 1,6-bisphosphate + ADP + H(+) [RHEA:16109]

Sub-pathway: D-glyceraldehyde 3-phosphate from glycerone phosphate
Step 1 of 1: triose-phosphate isomerase (EC 5.3.1.1). Genes: tpiA (Halha_2108, L0K9L8)
  D-glyceraldehyde 3-phosphate = dihydroxyacetone phosphate [RHEA:18585]

Sub-pathway: pyruvate from D-glyceraldehyde 3-phosphate
Step 2 of 5: phosphoglycerate kinase (EC 2.7.2.3). Genes: pgk (Halha_2109, L0KD33)
  (2R)-3-phosphoglycerate + ATP = (2R)-3-phospho-glyceroyl phosphate + ADP [RHEA:14801]
Step 3 of 5: phosphoglycerate mutase (2,3-diphosphoglycerate-dependent) (EC 5.4.2.11); phosphoglycerate mutase (2,3-diphosphoglycerate-independent) (EC 5.4.2.12). Genes: gpmI (Halha_2107, L0KAF1)
  (2R)-2-phosphoglycerate = (2R)-3-phosphoglycerate [RHEA:15901]
Step 4 of 5: phosphopyruvate hydratase (EC 4.2.1.11). Genes: eno (Halha_2106, L0KBR5)
  (2R)-2-phosphoglycerate = phosphoenolpyruvate + H2O [RHEA:10164]
Step 5 of 5: pyruvate kinase (EC 2.7.1.40). Genes: Halha_0399 (L0K7R5)
  pyruvate + ATP = phosphoenolpyruvate + ADP + H(+) [RHEA:18157]

Pathway: glycolysis (carbohydrate degradation) in Halobacteroides halobius DSM 5150.
